# Cell wall organisation > cutin and suberin > cuticular lipid formation > epoxidation

Organism: Solanum tuberosum
Source: MapMan bin assignment (Mercator4 v7, UniTato)

21 > 8 > 1 > 8 > 1 (1):
Soltu.DM.02G019930

Cell wall organisation > cutin and suberin > cuticular lipid formation > epoxidation > epoxide hydrolase *(EH) (9):
Soltu.DM.01G021470, Soltu.DM.01G021480, Soltu.DM.01G039640, Soltu.DM.05G024790, Soltu.DM.05G024800, Soltu.DM.05G024810, Soltu.DM.06G000450, Soltu.DM.09G023630, Soltu.DM.12G001510

Identifier: 21.8.1.8
Parent bin: Cell wall organisation > cutin and suberin > cuticular lipid formation
Child terms with annotated genes: 21 > 8 > 1 > 8 > 1 (1); Cell wall organisation > cutin and suberin > cuticular lipid formation > epoxidation > epoxide hydrolase *(EH) (9)
